One subsystem of AGORA2 Arcanobacterium haemolyticum DSM 20595, a genome-scale metabolic model of Arcanobacterium haemolyticum DSM 20595, version 2.01: 3 reactions and 4 genes.

1. glutamate racemase, EC 5.1.1.3
   D-Glutamate ⇌ L-glutamate  (cytosol)
   Genes: 644284.3.1092.peg

2. Glutamine Synthetase, EC 6.3.1.2
   ATP + L-glutamate + Ammonium → ADP + L-glutamine + H+ + phosphate  (cytosol)
   Genes: 644284.3.713_18.peg or 644284.3.716_18.peg

3. glutamate dehydrogenase (NADP), EC 1.4.1.4
   L-glutamate + H2O + NADP+ ⇌ 2-Oxoglutarate + H+ + NADPH + Ammonium  (cytosol)
   Genes: 644284.3.203_8.peg

Subsystem: Glutamate metabolism